# Vesicle trafficking > endocytic trafficking > Retromer-mediated protein recycling > BLOC-1 regulatory complex > component BLOS1

Organism: Acer truncatum
Source: MapMan bin assignment (PLAZA 5.0)

Genes assigned to this bin (1):
- Atru.chr6.2418

Identifier: 22.4.2.4.1
Parent bin: Vesicle trafficking > endocytic trafficking > Retromer-mediated protein recycling > BLOC-1 regulatory complex
